Purine and Pyrimidine Biosynthesis in Leuconostoc kimchii IMSNU 11154
Subsystem of EMBL GEMs Leuconostoc kimchii IMSNU 11154, a genome-scale metabolic model of Leuconostoc kimchii IMSNU 11154. It holds 20 reactions and 20 genes.
The model file names no subsystems; reactions are grouped by the subsystem or pathway that their identifiers have in BiGG, VMH, KEGG or MetaCyc, so a group may be only a fragment of its pathway.

1. Adenylosuccinate synthase (ADSS), EC 6.3.4.4
   L-Aspartate + GTP + IMP => N6-(1,2-Dicarboxyethyl)-AMP + GDP + 2 H+ + Phosphate  (cytosol)
   Genes: WP_013103770.1

2. Adenylsuccinate lyase (ADSL1r), EC 4.3.2.2
   N6-(1,2-Dicarboxyethyl)-AMP <=> AMP + Fumarate  (cytosol)
   Genes: WP_013102456.1 or WP_013102584.1

3. Adenylosuccinate lyase (ADSL2r), EC 4.3.2.2
   (S)-2-[5-Amino-1-(5-phospho-D-ribosyl)imidazole-4-carboxamido]succinate <=> 5-Amino-1-(5-Phospho-D-ribosyl)imidazole-4-carboxamide + Fumarate  (cytosol)
   Genes: WP_013102456.1 or WP_013102584.1

4. Phosphoribosylaminoimidazolecarboxamide formyltransferase (AICART), EC 2.1.2.3
   10-Formyltetrahydrofolate + 5-Amino-1-(5-Phospho-D-ribosyl)imidazole-4-carboxamide <=> 5-Formamido-1-(5-phospho-D-ribosyl)imidazole-4-carboxamide + 5,6,7,8-Tetrahydrofolate  (cytosol)
   Genes: WP_013102462.1

5. Phosphoribosylglycinamide formyltransferase (GARFT), EC 2.1.2.2
   10-Formyltetrahydrofolate + N1-(5-Phospho-D-ribosyl)glycinamide <=> N2-Formyl-N1-(5-phospho-D-ribosyl)glycinamide + H+ + 5,6,7,8-Tetrahydrofolate  (cytosol)
   Genes: WP_013102463.1

6. Fumarate dependent DHORD (DHORDfum), EC 1.3.98.1
   (S)-Dihydroorotate + Fumarate => Orotate + Succinate  (cytosol)
   Genes: WP_013104112.1

7. Orotate phosphoribosyltransferase (ORPT), EC 2.4.2.10
   Orotidine 5'-phosphate + Diphosphate <=> Orotate + 5-Phospho-alpha-D-ribose 1-diphosphate  (cytosol)
   Genes: WP_013102389.1

8. Glutamine phosphoribosyldiphosphate amidotransferase (GLUPRT), EC 2.4.2.14
   L-Glutamine + H2O + 5-Phospho-alpha-D-ribose 1-diphosphate => L-Glutamate + Diphosphate + 5-Phospho-beta-D-ribosylamine  (cytosol)
   Genes: WP_013102465.1

9. Phosphoribosylglycinamide synthase (PRAGSr), EC 6.3.4.13
   ATP + Glycine + 5-Phospho-beta-D-ribosylamine <=> ADP + N1-(5-Phospho-D-ribosyl)glycinamide + H+ + Phosphate  (cytosol)
   Genes: WP_013102460.1

10. Aspartate carbamoyltransferase (ASPCT), EC 2.1.3.2
   L-Aspartate + Carbamoyl phosphate => N-Carbamoyl-L-aspartate + H+ + Phosphate  (cytosol)
   Genes: WP_013102395.1

11. Dihydroorotase (DHORTS), EC 3.5.2.3
   (S)-Dihydroorotate + H2O <=> N-Carbamoyl-L-aspartate + H+  (cytosol)
   Genes: WP_013102394.1

12. CTP synthase (glutamine) (CTPS2), EC 6.3.4.2
   ATP + L-Glutamine + H2O + UTP => ADP + CTP + L-Glutamate + 2 H+ + Phosphate  (cytosol)
   Genes: WP_013103693.1

13. Dihydoorotic acid dehydrogenase  irreversible (DHORDi), EC 1.3.99.11
   (S)-Dihydroorotate + O2 => Hydrogen peroxide + Orotate  (cytosol)
   Genes: WP_013104112.1

14. IMP dehydrogenase (IMPD), EC 1.1.1.205
   H2O + IMP + NAD+ => H+ + NADH + Xanthosine 5'-phosphate  (cytosol)
   Genes: WP_013102544.1 or WP_013102974.1

15. GMP synthase (GMPS), EC 6.3.5.2
   ATP + Ammonium + Xanthosine 5'-phosphate => AMP + GMP + 2 H+ + Diphosphate  (cytosol)
   Genes: WP_013102240.1

16. Guanylate kinase  GMPdATP (GK2), EC 2.7.4.8
   DATP + GMP <=> DADP + GDP  (cytosol)
   Genes: WP_013103295.1

17. GMP synthase (GMPS2), EC 6.3.5.2
   ATP + L-Glutamine + H2O + Xanthosine 5'-phosphate => AMP + L-Glutamate + GMP + 2 H+ + Diphosphate  (cytosol)
   Genes: WP_013102240.1 or WP_013102542.1

18. Orotidine-5'-phosphate decarboxylase (OMPDC), EC 4.1.1.23
   H+ + Orotidine 5'-phosphate => CO2 + UMP  (cytosol)
   Genes: WP_013102390.1

19. Phosphoribosylaminoimidazole synthase (PRAIS), EC 6.3.3.1
   ATP + 2-(Formamido)-N1-(5-phospho-D-ribosyl)acetamidine => ADP + 5-amino-1-(5-phospho-D-ribosyl)imidazole + 2 H+ + Phosphate  (cytosol)
   Genes: WP_013102464.1

20. Phosphoribosylaminoimidazolesuccinocarboxamide synthase (PRASCSi), EC 6.3.2.6
   5-amino-1-(5-phospho-D-ribosyl)imidazole-4-carboxylate + L-Aspartate + ATP => (S)-2-[5-Amino-1-(5-phospho-D-ribosyl)imidazole-4-carboxamido]succinate + ADP + H+ + Phosphate  (cytosol)
   Genes: WP_013102469.1

Genes: WP_013102456.1, WP_013102584.1, WP_013103770.1, WP_013102462.1, WP_013102395.1, WP_013103693.1, WP_013104112.1, WP_013102394.1, WP_013102463.1, WP_013103295.1, WP_013102465.1, WP_013102240.1, WP_013102542.1, WP_013102544.1, WP_013102974.1, WP_013102390.1, WP_013102389.1, WP_013102460.1, WP_013102464.1, WP_013102469.1